Organism: Beta vulgaris
Source: MapMan bin assignment (PLAZA 5.0)

Genes assigned to this bin (2):
- EL10Ac2g03333
- EL10Ac2g03330

MapMan bin: Protein biosynthesis > translation elongation > eEF2 mRNA-translocation factor activity > mRNA-translocation factor (eEF2)
Identifier: 17.5.2.1
Parent bin: Protein biosynthesis > translation elongation > eEF2 mRNA-translocation factor activity
